Organism: Garicola koreensis. Proteins placed by automatic annotation (unreviewed entries).

Member: aconitate hydratase (EC 4.2.1.3). Genes: FHX47_000536 (A0A7W5TT25)
  citrate = D-threo-isocitrate [RHEA:10336]
Member: methylisocitrate lyase (EC 4.1.3.30). Genes: FHX47_000346 (A0A7W5TS53)
  (2S,3R)-3-hydroxybutane-1,2,3-tricarboxylate = pyruvate + succinate [RHEA:16809]
Member: 3-isopropylmalate dehydratase (EC 4.2.1.33). Genes: leuC (FHX47_000913, A0A7W5TPI9)
  (2R,3S)-3-isopropylmalate = (2S)-2-isopropylmalate [RHEA:32287]

Pathway: propanoate degradation (organic acid metabolism) in Garicola koreensis.
